DTTP biosynthesis in Massilia psychrophila

Class: Pyrimidine metabolism. Proteins placed by automatic annotation (unreviewed entries).

Member: thymidylate synthase (EC 2.1.1.45). Genes: thyA (CR103_04995, A0A2G8T4C6)
  dUMP + (6R)-5,10-methylene-5,6,7,8-tetrahydrofolate = 7,8-dihydrofolate + dTMP [RHEA:12104]
